2-deoxy-D-ribose 1-phosphate degradation in Parasitella parasitica

Class: Carbohydrate degradation. Proteins placed by automatic annotation (unreviewed entries).

Sub-pathway: D-glyceraldehyde 3-phosphate and acetaldehyde from 2-deoxy-alpha-D-ribose 1-phosphate
Step 2 of 2: deoxyribose-phosphate aldolase (EC 4.1.2.4). Genes: PARPA_01320.1 scaffold 1359 (A0A0B7MQ06)
  2-deoxy-D-ribose 5-phosphate = D-glyceraldehyde 3-phosphate + acetaldehyde [RHEA:12821]
